Organism: Gluconacetobacter diazotrophicus PA1 5. Proteins placed by automatic annotation (unreviewed entries).

Sub-pathway: spermidine from putrescine
Step 1 of 1: spermidine synthase (EC 2.5.1.16). Genes: spe (GDI2319, A9HM56)
  S-adenosyl 3-(methylsulfanyl)propylamine + putrescine = S-methyl-5'-thioadenosine + spermidine + H(+) [RHEA:12721]

Pathway: spermidine biosynthesis (amine and polyamine biosynthesis) in Gluconacetobacter diazotrophicus PA1 5.
